MapMan bin: Cell wall organisation > pectin > rhamnogalacturonan I > modification and degradation > alpha-L-arabinofuranosidase activities > bifunctional alpha-L-arabinofuranosidase and beta-D-xylosidase (BXL)
Species: Gossypium hirsutum
Database: MapMan bin assignment (PLAZA 5.0)
Identifier: 21.3.2.2.4.2
Parent bin: Cell wall organisation > pectin > rhamnogalacturonan I > modification and degradation > alpha-L-arabinofuranosidase activities

Genes assigned to this bin (27):
- Gohir.A01G186201
- Gohir.A01G186301
- Gohir.A02G075800
- Gohir.A03G171800
- Gohir.A04G112400
- Gohir.A04G118400
- Gohir.A05G228500
- Gohir.A05G267600
- Gohir.A07G127800
- Gohir.A09G235600
- Gohir.A10G170400
- Gohir.A11G209100
- Gohir.A12G126000
- Gohir.D01G176925
- Gohir.D01G176950
- Gohir.D02G082900
- Gohir.D02G083000
- Gohir.D02G195100
- Gohir.D04G153400
- Gohir.D04G160100
- Gohir.D05G230900
- Gohir.D05G269400
- Gohir.D07G132200
- Gohir.D09G236400
- Gohir.D10G177400
- Gohir.D11G214400
- Gohir.D12G129500
